One subsystem of Path2Models BMID000000140792, a genome-scale metabolic model of Drosophila sechellia: 3 reactions and 2 genes.
The model assigns no subsystems; reactions are grouped by the KEGG pathway of their KEGG reaction, so a group may be only a fragment of its pathway. Arrows are two-way because the pipeline did not curate directions.

1. L-cysteine:[ThiI] sulfurtransferase, EC 2.8.1.7
   L-cysteine zwitterion + [Enzyme]-cysteine <-> L-alanine zwitterion + [Enzyme]-S-sulfanylcysteine  (intracellular)
   Genes: Nfs1 [Dsec_GM26695]

2. Thiamin diphosphate phosphohydrolase, EC 3.6.1.15
   H2O + Thiamine diphosphate <-> H(+) + thiamine(1+) monophosphate(2-) + phosphate  (intracellular)
   Genes: LOC6616392 [Dsec_GM22168]

3. ATP:thiamin-phosphate phosphotransferase, EC 2.7.4.16
   ATP + thiamine(1+) monophosphate(2-) <-> ADP + Thiamine diphosphate  (intracellular)
   Genes: LOC6616392 [Dsec_GM22168]

Subsystem: Thiamine metabolism